Pathway: O-Antigen nucleotide sugar biosynthesis - Methanobacterium paludis
KEGG pathway mew00541
Organism: Methanobacterium paludis (Prokaryotes > Archaea > Methanobacteriota > Methanobacterium)
Derived from the reference map by orthology, which does not show that the pathway is active here.
Class: Metabolism > Glycan biosynthesis and metabolism

dTDP-L-Rha biosynthesis, Glc-1P => dTDP-L-Rha (module M00793, complete in this genome):
(1) D-Glucose 1-phosphate => dTDP-glucose. dTTP + D-Glucose 1-phosphate <=> Diphosphate + dTDP-glucose (R02328, EC 2.7.7.24). Catalysed by glucose-1-phosphate thymidylyltransferase: MSWAN_0553; UDP-N-acetylglucosamine diphosphorylase / glucose-1-phosphate thymidylyltransferase / UDP-N-acetylgalactosamine diphosphorylase / glucosamine-1-phosphate N-acetyltransferase / galactosamine-1-phosphate N-acetyltransferase: MSWAN_0358.
(2) dTDP-glucose => dTDP-4-oxo-6-deoxy-D-glucose. dTDP-glucose <=> dTDP-4-oxo-6-deoxy-D-glucose + H2O (R06513, EC 4.2.1.46). Catalysed by dTDP-glucose 4,6-dehydratase: MSWAN_0550, MSWAN_1370.
(3) dTDP-4-oxo-6-deoxy-D-glucose <=> dTDP-4-dehydro-beta-L-rhamnose (R06514, EC 5.1.3.13). Catalysed by dTDP-4-dehydrorhamnose 3,5-epimerase: MSWAN_0551.
(4) dTDP-4-dehydro-beta-L-rhamnose => dTDP-L-rhamnose. dTDP-L-rhamnose + NADP+ <=> dTDP-4-dehydro-beta-L-rhamnose + NADPH + H+ (R02777, EC 1.1.1.133). Catalysed by dTDP-4-dehydrorhamnose reductase: MSWAN_0552.

UDP-ManNAcA biosynthesis, UDP-GlcNAc => UDP-ManNAcA (module M01014, complete in this genome):
(1) UDP-N-acetyl-alpha-D-glucosamine <=> UDP-N-acetyl-D-mannosamine (R00420, EC 5.1.3.14). Catalysed by UDP-N-acetylglucosamine 2-epimerase (non-hydrolysing): MSWAN_0669, MSWAN_1520.
(2) UDP-N-acetyl-D-mannosamine => UDP-N-acetyl-D-mannosaminouronate. UDP-N-acetyl-D-mannosamine + 2 NAD+ + H2O <=> UDP-N-acetyl-D-mannosaminouronate + 2 NADH + 2 H+ (R03317, EC 1.1.1.336). Catalysed by UDP-N-acetyl-D-mannosaminuronic acid dehydrogenase: MSWAN_1348.

UDP-GalNAcA biosynthesis, UDP-GlcNAc => UDP-GalNAcA (module M01036, partly present):
(1) UDP-N-acetyl-alpha-D-glucosamine => UDP-N-acetyl-2-amino-2-deoxy-D-glucuronate. Reaction R00421. No gene is listed for this step.
(2) UDP-N-acetyl-2-amino-2-deoxy-D-glucuronate <=> UDP-N-acetyl-D-galactosaminuronic acid (R08706, EC 5.1.3.45). Catalysed by UDP-N-acetylglucosamine/UDP-N-acetyl-alpha-D-glucosaminouronate 4-epimerase: MSWAN_0937.
(3) From the substrate of step 1: UDP-N-acetyl-alpha-D-glucosamine <=> UDP-N-acetyl-D-galactosamine (R00418, EC 5.1.3.7). Catalysed by UDP-N-acetylglucosamine/UDP-N-acetyl-alpha-D-glucosaminouronate 4-epimerase: MSWAN_0937.
(4) UDP-N-acetyl-D-galactosamine => UDP-N-acetyl-D-galactosaminuronic acid. Reaction R06894. No gene is listed for this step.

CMP-Leg5Ac7Ac biosynthesis, UDP-BacNAc4NAc => CMP-Leg5Ac7Ac (module M01011, partly present):
(1) UDP-N,N'-diacetylbacillosamine => 2,4-Diacetamido-2,4,6-trideoxy-D-mannopyranose. UDP-N,N'-diacetylbacillosamine + H2O <=> UDP + 2,4-Diacetamido-2,4,6-trideoxy-D-mannopyranose (R10187, EC 3.2.1.184). Catalysed by GDP/UDP-N,N'-diacetylbacillosamine 2-epimerase (hydrolysing): MSWAN_1356.
(2) 2,4-Diacetamido-2,4,6-trideoxy-D-mannopyranose => N,N'-Diacetyllegionaminate. 2,4-Diacetamido-2,4,6-trideoxy-D-mannopyranose + Phosphoenolpyruvate + H2O <=> N,N'-Diacetyllegionaminate + Orthophosphate (R10304, EC 2.5.1.101). Catalysed by N,N'-diacetyllegionaminate synthase: MSWAN_1357.
(3) N,N'-Diacetyllegionaminate => CMP-N,N'-diacetyllegionaminate. Reaction R10182. No gene is listed for this step.

Further reactions:
UDP-glucose => UDP-glucuronate. UDP-glucose + H2O + 2 NAD+ <=> UDP-glucuronate + 2 NADH + 2 H+ (R00286, EC 1.1.1.22). Catalysed by UDPglucose 6-dehydrogenase: MSWAN_1588.
GDP-mannose => GDP-4-dehydro-6-deoxy-D-mannose. GDP-mannose <=> GDP-4-dehydro-6-deoxy-D-mannose + H2O (R00888, EC 4.2.1.47). Catalysed by GDPmannose 4,6-dehydratase: MSWAN_1271.
D-Mannose 1-phosphate <=> GDP-mannose. GTP + D-Mannose 1-phosphate <=> Diphosphate + GDP-mannose (R00885, EC 2.7.7.13). Catalysed by mannose-1-phosphate guanylyltransferase: MSWAN_1538.
D-Glucose 1-phosphate <=> UDP-glucose. UTP + D-Glucose 1-phosphate <=> Diphosphate + UDP-glucose (R00289, EC 2.7.7.9). Catalysed by UTP--glucose-1-phosphate uridylyltransferase: MSWAN_0554.
N-Acetyl-alpha-D-glucosamine 1-phosphate => UDP-N-acetyl-alpha-D-glucosamine. UTP + N-Acetyl-alpha-D-glucosamine 1-phosphate <=> Diphosphate + UDP-N-acetyl-alpha-D-glucosamine (R00416, EC 2.7.7.23). Catalysed by UDP-N-acetylglucosamine diphosphorylase / glucose-1-phosphate thymidylyltransferase / UDP-N-acetylgalactosamine diphosphorylase / glucosamine-1-phosphate N-acetyltransferase / galactosamine-1-phosphate N-acetyltransferase: MSWAN_0358.

Modules complete in this genome:
dTDP-L-Rha biosynthesis, Glc-1P => dTDP-L-Rha (M00793)
UDP-ManNAcA biosynthesis, UDP-GlcNAc => UDP-ManNAcA (M01014)
